# RNA processing > messenger ribonucleoparticle (mRNP) export > TREX-2 mRNP trafficking complex > component PCID2/Thp1

Organism: Vanilla planifolia
Source: MapMan bin assignment (PLAZA 5.0)

Genes assigned to this bin (2):
- HPP92_010492
- HPP92_010493

Identifier: 16.10.2.2
Parent bin: RNA processing > messenger ribonucleoparticle (mRNP) export > TREX-2 mRNP trafficking complex
